MapMan bin: Cell cycle organisation > DNA replication > preinitiation > MCM replicative DNA helicase complex
Species: Setaria viridis
Database: MapMan bin assignment (PLAZA 5.0)
Identifier: 13.2.1.2
Parent bin: Cell cycle organisation > DNA replication > preinitiation
Child terms with annotated genes: Cell cycle organisation > DNA replication > preinitiation > MCM replicative DNA helicase complex > component MCM2 (1); Cell cycle organisation > DNA replication > preinitiation > MCM replicative DNA helicase complex > component MCM3 (1); Cell cycle organisation > DNA replication > preinitiation > MCM replicative DNA helicase complex > component MCM4 (1); Cell cycle organisation > DNA replication > preinitiation > MCM replicative DNA helicase complex > component MCM5 (1); Cell cycle organisation > DNA replication > preinitiation > MCM replicative DNA helicase complex > component MCM6 (1); Cell cycle organisation > DNA replication > preinitiation > MCM replicative DNA helicase complex > component MCM7 (1); Cell cycle organisation > DNA replication > preinitiation > MCM replicative DNA helicase complex > associated component ETG1 (1); Cell cycle organisation > DNA replication > preinitiation > MCM replicative DNA helicase complex > associated component BICE1 (2)

Cell cycle organisation > DNA replication > preinitiation > MCM replicative DNA helicase complex > component MCM2 (1):
- LOC117833539 (DNA replication licensing factor MCM2)

Cell cycle organisation > DNA replication > preinitiation > MCM replicative DNA helicase complex > component MCM3 (1):
LOC117848716

Cell cycle organisation > DNA replication > preinitiation > MCM replicative DNA helicase complex > component MCM4 (1):
- LOC117858658 (DNA replication licensing factor MCM4)

Cell cycle organisation > DNA replication > preinitiation > MCM replicative DNA helicase complex > component MCM5 (1):
LOC117841401

Cell cycle organisation > DNA replication > preinitiation > MCM replicative DNA helicase complex > component MCM6 (1):
- LOC117850493 (DNA replication licensing factor MCM6)

Cell cycle organisation > DNA replication > preinitiation > MCM replicative DNA helicase complex > component MCM7 (1):
LOC117849665

Cell cycle organisation > DNA replication > preinitiation > MCM replicative DNA helicase complex > associated component ETG1 (1):
LOC117855901

Cell cycle organisation > DNA replication > preinitiation > MCM replicative DNA helicase complex > associated component BICE1 (2):
- LOC117862700 (uncharacterized LOC117862700)
- LOC117858582 (uncharacterized LOC117858582)
